KBase model GCF_000017945.1: genome-scale metabolic model of Ignicoccus hospitalis KIN4/I

The model has 738 reactions, 759 metabolites and 265 genes. Metabolites by compartment: cytosol 713, extracellular space 46.
The model file names no subsystems; reactions are grouped by the subsystem or pathway that their identifiers have in BiGG, VMH, KEGG or MetaCyc, so a group may be only a fragment of its pathway.

Subsystems (reactions, genes):
- Reactions with no subsystem: 149, 47
- Exchange and demand reactions: 47, 0
- Purine metabolism: 37, 22
- Transport: 33, 7
- Pyrimidine metabolism: 25, 15
- Glycerophospholipid metabolism: 22, 3
- Phenylalanine, tyrosine and tryptophan biosynthesis: 18, 16
- Porphyrin and chlorophyll metabolism: 18, 6
- Lipopolysaccharide biosynthesis: 18, 0
- Oxidative Phosphorylation: 17, 13
- Glycolysis / Gluconeogenesis: 15, 13
- Fatty acid biosynthesis: 14, 2
- Fatty acid elongation: 12, 2
- Pantothenate and CoA biosynthesis: 12, 6
- Nicotinate and nicotinamide metabolism: 12, 10
- Cysteine and methionine metabolism: 12, 10
- Glycine, serine and threonine metabolism: 11, 10
- Arginine and proline metabolism: 11, 7
- Ubiquinone and other terpenoid-quinone biosynthesis: 11, 2
- Histidine metabolism: 10, 9
- Terpenoid backbone biosynthesis: 10, 4
- Folate biosynthesis: 10, 2
- Lipopolysaccharide Biosynthesis / Recycling: 10, 0
- Riboflavin metabolism: 9, 4
- Valine, leucine and isoleucine biosynthesis: 9, 8
- Lysine biosynthesis: 9, 4
- Citrate cycle (TCA cycle): 8, 5
- Alanine, aspartate and glutamate metabolism: 8, 5
- Amino sugar and nucleotide sugar metabolism: 8, 4
- Valine, leucine and isoleucine degradation: 7, 2
- Pentose phosphate pathway: 7, 7
- Transport, Inner Membrane: 6, 7
- Thiamine metabolism: 5, 2
- Fatty Acid Degradation: 5, 2
- Inorganic Ion Transport and Metabolism: 5, 7
- Streptomycin biosynthesis: 5, 2
- Peptidoglycan biosynthesis: 5, 1
- One carbon pool by folate: 4, 1
- Pyruvate metabolism: 4, 4
- L-lysine biosynthesis V: 4, 4
- Alternate Carbon Metabolism: 4, 1
- Phenylalanine metabolism: 3, 4
- Methane metabolism: 3, 2
- Glyoxylate and dicarboxylate metabolism: 3, 2
- Tyrosine metabolism: 3, 2
- Valine, leucine, and isoleucine metabolism: 3, 1
- D-Glutamine and D-glutamate metabolism: 3, 0
- Nitrogen metabolism: 3, 0
- Cofactor and Prosthetic Group Biosynthesis: 3, 0
- superpathway of chorismate metabolism: 2, 1
- Lysine degradation: 2, 1
- Citric Acid Cycle: 2, 2
- Glutathione metabolism: 2, 3
- adenosylcobalamin biosynthesis II (aerobic): 2, 1
- aerobic respiration I (cytochrome c): 2, 3
- Vitamin B6 metabolism: 2, 3
- Carbon fixation in photosynthetic organisms: 2, 2
- long-chain fatty acid activation: 2, 1
- Cell Envelope Biosynthesis: 2, 0
- Lipid A-core biosynthesis (E. coli K-12): 2, 0
- Fatty Acid Metabolism: 2, 0
- Caffeine metabolism: 2, 0
- (aminomethyl)phosphonate degradation: 1, 1
- Cysteine Metabolism: 1, 1
- Transport, Vacuolar: 1, 0
- Purine and Pyrimidine Biosynthesis: 1, 2
- Peptidoglycan Metabolism: 1, 1
- Inositol phosphate metabolism: 1, 1
- Aminobenzoate degradation: 1, 1
- Synthesis and degradation of ketone bodies: 1, 1
- Galactose metabolism: 1, 1
- Oxidoreduction of electron transfer metabolites: 1, 9
- Butanoate metabolism: 1, 1
- Propanoate metabolism: 1, 1
- enterobacterial common antigen biosynthesis: 1, 1
- Methionine and cysteine metabolism: 1, 1
- Central Metabolism: 1, 4
- Carbon fixation pathways in prokaryotes: 1, 2
- Glycerolipid metabolism: 1, 1
- Channel-type facilitator: 1, 2
- Styrene degradation: 1, 1
- superpathway of histidine, purine, and pyrimidine biosynthesis: 1, 2
- Tryptophan metabolism: 1, 1
- Fructose and mannose metabolism: 1, 1
- superpathway of purine nucleotides de novo biosynthesis II: 1, 1
- Fatty acid activation: 1, 1
- L-glutamate degradation V (via hydroxyglutarate): 1, 0
- superpathway of (Kdo)2-lipid A biosynthesis: 1, 0
- L-lysine biosynthesis I: 1, 0
- Sulfur metabolism: 1, 0
- Toluene degradation: 1, 0
- Starch and sucrose metabolism: 1, 0
- Transport, extracellular: 1, 0
- Nucleotide Salvage Pathway: 1, 0
- D-Alanine metabolism: 1, 0
- C5-Branched dibasic acid metabolism: 1, 0
- Fatty acid synthesis: 1, 0
- beta-Alanine metabolism: 1, 0
- Threonine and Lysine Metabolism: 1, 0
- superpathway of purines degradation in plants: 1, 0
- Teichoic acid biosynthesis: 1, 0
- trehalose biosynthesis I: 1, 0
- Chloroalkane and chloroalkene degradation: 1, 0
- Nucleotides and nucleic acids: 1, 0

Biomass reaction GramNegativeBiomass auto biomass: 35.5403 H2O + 40.1102 ATP + 0.00309647 NAD + 0.00309647 NADP + 0.00309647 CoA + 0.00309647 FAD + 0.00309647 Pyridoxal phosphate + 0.00309647 S-Adenosyl-L-methionine + 0.219088 L-Glutamate + 0.00309647 Heme + 0.00309647 Mn2+ + 0.50987 Glycine + 0.00309647 Zn2+ + 0.427934 L-Alanine + 0.135407 GTP + 0.285438 L-Lysine + 0.200831 L-Aspartate + 0.00309647 GSH + 0.00309647 Sulfate + 0.246697 L-Arginine + 0.0841036 CTP + 0.219088 L-Glutamine + 0.179456 L-Serine + 0.00309647 TPP + 0.00309647 Cu2+ + 0.127801 L-Methionine + 0.0908319 UTP + 0.00309647 Ca2+ + 0.0472019 L-Tryptophan + 0.154519 L-Phenylalanine + 0.120677 L-Tyrosine + 0.0761465 L-Cysteine + 0.00309647 Tetrahydrofolate + 0.00309647 Cl- + 0.375389 L-Leucine + 0.013937 dATP + 0.00309647 Putrescine + 0.0792636 L-Histidine + 0.184355 L-Proline + 0.200831 L-Asparagine + 0.00309647 Co2+ + 0.352233 L-Valine + 0.211073 L-Threonine + 0.00309647 Calomide + 0.00309647 10-Formyltetrahydrofolate + 0.00309647 K+ + 0.00309647 Riboflavin + 0.0181021 dGTP + 0.00309647 Mg + 0.00309647 Spermidine + 0.241799 L-Isoleucine + 0.00309647 5-Methyltetrahydrofolate + 0.0181021 dCTP + 0.013937 TTP + 0.00309647 Siroheme + 0.0250106 Bactoprenyl diphosphate + 0.00309647 Fe2+ + 0.00309647 fe3 + 0.00309647 ACP + 0.00309647 2-Demethylmenaquinone 8 + 0.0250106 core oligosaccharide lipid A + 0.00309647 Menaquinone 8 + 0.010648 phosphatidylethanolamine dioctadecanoyl + 0.010648 Phosphatidylglycerol dioctadecanoyl + 0.00309647 Ubiquinone-8 + 0.0250106 Peptidoglycan polymer (n subunits) + 0.010648 Diisoheptadecanoylphosphatidylethanolamine + 0.010648 Dianteisoheptadecanoylphosphatidylethanolamine + 0.010648 Diisoheptadecanoylphosphatidylglycerol + 0.010648 Dianteisoheptadecanoylphosphatidylglycerol + 0.010648 Stearoylcardiolipin (B. subtilis) + 0.010648 Isoheptadecanoylcardiolipin (B. subtilis) + 0.010648 Anteisoheptadecanoylcardiolipin (B. subtilis) + Protein biosynthesis + DNA replication + RNA transcription => 40 ADP + 39.9969 Phosphate + 0.484596 PPi + 40 H+ + 0.00309647 Dimethylbenzimidazole + 0.00309647 Cobinamide + Biomass + 0.00309647 apo-ACP + 0.0250106 Peptidoglycan polymer (n-1 subunits)